Sec pathway in Moritella viscosa

Genome GCA_000953735.1 (Gammaproteobacteria); 7 of 9 orthologous groups present.

- SecB, Preprotein translocase subunit SecB (COG1952): MVIS_4270 (CED62147.1, 157 aa)
- SecE, Preprotein translocase subunit SecE (COG0690): MVIS_0213 (CED58248.1, 125 aa)
- SecG, Protein translocase subunit SecG (COG1314): MVIS_3682 (CED61584.1, 106 aa)
- SecY, Preprotein translocase subunit SecY (COG0201): MVIS_4282 (CED62159.1, 441 aa)
- Srp, Signal recognition particle GTPase Srp/Ffh (COG0541): MVIS_0453 (CED58484.1, 466 aa)
- FtsY, Signal recognition particle GTPase FtsY (COG0552): MVIS_4151 (CED62029.1, 489 aa)
- YidC, Membrane protein insertase Oxa1/YidC/SpoIIIJ (COG0706): MVIS_4433 (CED62310.1, 547 aa)
Not found in this genome: SecA (COG0653), Oxa1 (COG1422)
